Ent-kaurene biosynthesis

Organism: Leersia perrieri
Source: Plant Reactome R-LPE-1119348; GO: ent-kaurene biosynthetic process (GO:0033332)

Inferred computationally, by protein orthology, from the curated rice pathway; names of forms and residue numbers follow that pathway's proteins.

Part of: Secondary metabolism

Steps in order:

1. ent-copalyl diphosphate synthase
Reaction: geranylgeranyl diphosphate -> ent-copalyl diphosphate
Compartment: plastid stroma
Catalysed by: LPERR02G10280 [chloroplast], ent-copalyl diphosphate synthase activity (EC 5.5.1.13)
Where:
  geranylgeranyl diphosphate = 2-trans,6-trans,10-trans-geranylgeranyl diphosphate
  ent-copalyl diphosphate = 5beta,9alpha,10alpha-labda-8(20),13-dien-15-yl diphosphate
Leads to: step 2

2. Ent-kaurene synthase
Reaction: ent-copalyl diphosphate [plastid stroma] -> PPi [chloroplast] + ent-kaur-16-ene [plastid stroma]
Catalysed by: Ent-kaurene synthase [chloroplast], ent-kaurene synthase activity (EC 4.2.3.19)
Where:
  ent-kaur-16-ene = ent-kaurene
  Ent-kaurene synthase = any of LPERR04G20550, LPERR04G20560

Members (3): LPERR02G10280, LPERR04G20550, LPERR04G20560